Organism: Triticum turgidum
Source: MapMan bin assignment (PLAZA 5.0)

Subgroup 1 (39):
TRITD1Av1G140940, TRITD1Av1G218210, TRITD1Bv1G203140, TRITD2Av1G066050, TRITD2Av1G228690, TRITD2Av1G230110, TRITD2Av1G244430, TRITD2Bv1G190280, TRITD2Bv1G191820, TRITD2Bv1G205270, TRITD3Av1G003830, TRITD4Av1G004930, TRITD4Av1G014980, TRITD4Av1G026880, TRITD4Av1G229390, TRITD4Av1G236810, TRITD4Av1G236840, TRITD4Bv1G142890, TRITD4Bv1G156210, TRITD4Bv1G169190, TRITD4Bv1G176060, TRITD5Av1G152760, TRITD5Av1G180290, TRITD5Bv1G120460, TRITD5Bv1G141750,
TRITD5Bv1G170200, TRITD6Av1G038730, TRITD6Av1G038770, TRITD6Av1G154330, TRITD6Av1G181790, TRITD6Bv1G051640, TRITD6Bv1G051700, TRITD6Bv1G051740, TRITD6Bv1G140350, TRITD6Bv1G171320, TRITD7Av1G024040, TRITD7Av1G024070, TRITD7Av1G024090, TRITD7Av1G229560

Subgroup 2 (1):
TRITD7Av1G201540

Subgroup 3 (2):
TRITD2Av1G294270, TRITD2Bv1G000260

Subgroup 4 (20):
TRITD3Bv1G134540, TRITD5Av1G108630, TRITD4Bv1G031510, TRITD2Av1G186590, TRITD5Bv1G134600, TRITD2Bv1G152570, TRITD5Bv1G140650, TRITD3Av1G252170, TRITD1Bv1G219300, TRITD4Bv1G015270, TRITD5Av1G151280, TRITD5Bv1G090500, TRITD5Av1G144670, TRITD4Av1G191310, TRITD5Av1G144410, TRITD1Av1G221650, TRITD3Av1G152090, TRITD5Bv1G134420, TRITD4Av1G168340, TRITD3Bv1G244470

Subgroup 5 (10):
TRITD5Av1G018930, TRITD4Bv1G204780, TRITD5Bv1G193180, TRITD1Av1G100030, TRITD3Bv1G058870, TRITD5Av1G255970, TRITD1Bv1G102080, TRITD5Bv1G019150, TRITD5Av1G199120, TRITD3Av1G049190

Subgroup 6 (44):
TRITD7Bv1G118380, TRITD5Av1G179570, TRITD5Bv1G168640, TRITD7Av1G075970, TRITD1Av1G007510, TRITD3Av1G203020, TRITD1Av1G007500, TRITD7Bv1G028890, TRITD3Bv1G174550, TRITD2Av1G236530, TRITD4Av1G031300, TRITD3Av1G039150, TRITD1Bv1G122660, TRITD2Bv1G198590, TRITD6Av1G196560, TRITD6Bv1G190180, TRITD1Av1G007520, TRITD3Av1G191900, TRITD7Av1G075920, TRITD3Bv1G048570, TRITD1Av1G127020, TRITD4Bv1G138290, TRITD3Bv1G048500, TRITD1Av1G007530, TRITD3Bv1G229270,
TRITD1Bv1G009710, TRITD7Av1G053730, TRITD4Bv1G028930, TRITD3Av1G039680, TRITD4Av1G031290, TRITD7Av1G075930, TRITD6Bv1G148900, TRITD7Av1G160210, TRITD6Av1G001400, TRITD4Av1G174730, TRITD3Bv1G048420, TRITD6Av1G017650, TRITD2Bv1G225530, TRITD5Av1G185590, TRITD1Av1G007460, TRITD1Av1G007490, TRITD7Av1G053820, TRITD2Av1G263080, TRITD6Av1G163260

Subgroup 7 (22):
TRITD1Av1G025170, TRITD1Av1G025310, TRITD1Bv1G032670, TRITD1Bv1G032810, TRITD1Bv1G059840, TRITD1Bv1G189750, TRITD2Av1G152930, TRITD2Bv1G125760, TRITD2Bv1G254470, TRITD4Av1G185300, TRITD4Av1G187920, TRITD4Av1G200500, TRITD4Av1G200530, TRITD4Av1G200580, TRITD4Bv1G006000, TRITD4Bv1G006020, TRITD4Bv1G194350, TRITD5Av1G067540, TRITD5Av1G245390, TRITD6Av1G051820, TRITD7Av1G265270, TRITD7Bv1G216860

Subgroup 8 (24):
TRITD1Av1G120320, TRITD1Av1G174830, TRITD1Bv1G112970, TRITD1Bv1G160690, TRITD3Av1G226260, TRITD3Bv1G205480, TRITD4Av1G007150, TRITD4Av1G147830, TRITD4Av1G185790, TRITD4Av1G199990, TRITD4Av1G200060, TRITD4Av1G257890, TRITD4Bv1G007070, TRITD4Bv1G007080, TRITD4Bv1G020650, TRITD4Bv1G045780, TRITD4Bv1G166960, TRITD4Bv1G194050, TRITD5Av1G002760, TRITD5Av1G245340, TRITD5Bv1G002800, TRITD7Av1G004480, TRITD7Av1G193730, TRITD7Bv1G151490

Subgroup 9 (27):
TRITD5Av1G117410 TRITD3Av1G020310 WOX5 TRITD2Av1G026520 TRITD2Bv1G239870 TRITD3Av1G210120 TRITD2Av1G275690 TRITD3Av1G223690 TRITD3Av1G222700 TRITD3Bv1G192740 TRITD1Av1G014400 TRITD3Bv1G023880 TRITD3Bv1G035130 TRITD5Av1G044880 TRITD4Bv1G109220 TRITD5Bv1G098090 TRITD4Av1G066630 TRITD1Av1G210580 TRITD5Bv1G042650 TRITD3Av1G217280 TRITD3Bv1G202810 TRITD1Bv1G018490 TRITD3Av1G217260 TRITD3Av1G165910 TRITD2Bv1G034440
TRITD3Bv1G141830 TRITD3Bv1G202750

Subgroup 10 (6):
TRITD3Bv1G163170, TRITD3Av1G181700, TRITD6Av1G037230, TRITD6Bv1G050380, TRITD1Av1G197420, TRITD1Bv1G186990

Subgroup 11 (2):
TRITD3Av1G254590, TRITD3Bv1G247720

MapMan bin: RNA biosynthesis > transcriptional regulation > Homeobox  transcription factor superfamily
Identifier: 15.5.3
Parent bin: RNA biosynthesis > transcriptional regulation
Child terms with annotated genes: RNA biosynthesis > transcriptional regulation > Homeobox  transcription factor superfamily > transcription factor (HD-ZIP I/II) (39); RNA biosynthesis > transcriptional regulation > Homeobox  transcription factor superfamily > transcription factor (PINTOX) (1); RNA biosynthesis > transcriptional regulation > Homeobox  transcription factor superfamily > transcription factor (NDX) (2); RNA biosynthesis > transcriptional regulation > Homeobox  transcription factor superfamily > transcription factor (zf-HD) (20); RNA biosynthesis > transcriptional regulation > Homeobox  transcription factor superfamily > transcription factor (HD-ZIP III) (10); RNA biosynthesis > transcriptional regulation > Homeobox  transcription factor superfamily > transcription factor (HD-ZIP IV) (44); RNA biosynthesis > transcriptional regulation > Homeobox  transcription factor superfamily > transcription factor (KNOX) (22); RNA biosynthesis > transcriptional regulation > Homeobox  transcription factor superfamily > transcription factor (BEL) (24); RNA biosynthesis > transcriptional regulation > Homeobox  transcription factor superfamily > transcription factor (WOX) (27); RNA biosynthesis > transcriptional regulation > Homeobox  transcription factor superfamily > transcription factor (PHD) (6); RNA biosynthesis > transcriptional regulation > Homeobox  transcription factor superfamily > transcription factor (LD) (2)
